IMP biosynthesis via salvage pathway in Sporomusa ovata

Class: Purine metabolism. Proteins placed by automatic annotation (unreviewed entries).

Sub-pathway: IMP from hypoxanthine
Step 1 of 1: hypoxanthine phosphoribosyltransferase (EC 2.4.2.8). Genes: SpAn4DRAFT_3412 (A0A0U1KZW1)
  GMP + diphosphate = guanine + 5-phospho-alpha-D-ribose 1-diphosphate [RHEA:25424]
  IMP + diphosphate = hypoxanthine + 5-phospho-alpha-D-ribose 1-diphosphate [RHEA:17973]
